Aminoacyl-tRNA synthetases in Herpetosiphon aurantiacus DSM 785

Genome GCA_000018565.1 (Chloroflexota); 23 of 26 orthologous groups present.

- AlaS, Alanyl-tRNA synthetase (COG0013; EC 6.1.1.7): Haur_3635 (ABX06271.1, 889 aa), Haur_4632 (ABX07263.1, 387 aa)
- AsnS, Aspartyl/asparaginyl-tRNA synthetase (COG0017; EC 6.1.1.22): Haur_2363 (ABX05003.1, 447 aa)
- ArgS, Arginyl-tRNA synthetase (COG0018; EC 6.1.1.19): Haur_4133 (ABX06765.1, 576 aa), Haur_4135 (ABX06767.1, 591 aa)
- AspS, Aspartyl-tRNA synthetase (COG0173; EC 6.1.1.12): Haur_1411 (ABX04055.1, 594 aa)
- CysS, Cysteinyl-tRNA synthetase (COG0215; EC 6.1.1.16): Haur_3108 (ABX05746.1, 466 aa), Haur_4263 (ABX06895.1, 396 aa)
- GatA, Asp-tRNAAsn/Glu-tRNAGln amidotransferase A subunit or related amidase (COG0154; EC 6.3.5.7): Haur_3985 (ABX06617.1, 489 aa)
- GatB, Asp-tRNAAsn/Glu-tRNAGln amidotransferase B subunit (COG0064): Haur_0097 (ABX02749.1, 483 aa)
- GatC, Asp-tRNAAsn/Glu-tRNAGln amidotransferase C subunit (COG0721): Haur_2561 (ABX05199.1, 96 aa)
- GlyS, Glycyl-tRNA synthetase beta subunit (COG0751; EC 6.1.1.14): Haur_4362 (ABX06994.1, 169 aa)
- GRS1, Glycyl-tRNA synthetase (COG0423; EC 6.1.1.14): Haur_4697 (ABX07328.1, 459 aa)
- HisS, Histidyl-tRNA synthetase (COG0124; EC 6.1.1.21): Haur_2246 (ABX04886.1, 434 aa), Haur_3835 (ABX06471.1, 466 aa)
- IleS, Isoleucyl-tRNA synthetase (COG0060; EC 6.1.1.5): Haur_2971 (ABX05609.1, 1061 aa)
- LeuS, Leucyl-tRNA synthetase (COG0495; EC 6.1.1.4): Haur_4419 (ABX07051.1, 814 aa)
- LysU, Lysyl-tRNA synthetase (class II) (COG1190; EC 6.1.1.6): Haur_1675 (ABX04318.1, 492 aa)
- MetG, Methionyl-tRNA synthetase (COG0143; EC 6.1.1.10): Haur_2785 (ABX05423.1, 574 aa)
- PheS, Phenylalanyl-tRNA synthetase alpha subunit (COG0016; EC 6.1.1.20): Haur_3836 (ABX06472.1, 346 aa)
- PheT, Phenylalanyl-tRNA synthetase beta subunit (COG0072; EC 6.1.1.20): Haur_4633 (ABX07264.1, 838 aa)
- ProS, Prolyl-tRNA synthetase (COG0442; EC 6.1.1.15): Haur_3563 (ABX06199.1, 566 aa), Haur_4872 (ABX07502.1, 570 aa)
- SerS, Seryl-tRNA synthetase (COG0172; EC 6.1.1.11): Haur_4342 (ABX06974.1, 422 aa)
- TrpS, Tryptophanyl-tRNA synthetase (COG0180; EC 6.1.1.2): Haur_0220 (ABX02872.1, 328 aa)
- TyrS, Tyrosyl-tRNA synthetase (COG0162; EC 6.1.1.1): Haur_3699 (ABX06335.1, 393 aa)
- ThrS, Threonyl-tRNA synthetase (COG0441; EC 6.1.1.3): Haur_2850 (ABX05488.1, 604 aa)
- ValS, Valyl-tRNA synthetase (COG0525; EC 6.1.1.9): Haur_2855 (ABX05493.1, 921 aa)
Not found in this genome: GlyQ (COG0752), LysS (COG1384), SepRS (COG2024)
